One subsystem of EMBL GEMs Pseudoruegeria lutimaris DSM 25294, a genome-scale metabolic model of Pseudoruegeria lutimaris DSM 25294: 37 reactions and 30 genes.
The model file names no subsystems; reactions are grouped by the subsystem or pathway that their identifiers have in BiGG, VMH, KEGG or MetaCyc, so a group may be only a fragment of its pathway.

1. Calcium / sodium antiporter (1:1)
   Calcium [cytosol] + Sodium [periplasm] ⇌ Sodium [cytosol] + Calcium [periplasm]
   Genes: WP_093148990.1

2. Chloride transport out via proton antiport (2:1) (periplasm)
   H+ [cytosol] + 2 Chloride [periplasm] → 2 Chloride [cytosol] + H+ [periplasm]

3. Cuprous Oxidase (Cu+1), EC 1.16.3
   4 Cu+ + 4 H+ + O2 → 4 Cu2+ + 2 H2O  (periplasm)
   Genes: WP_093164196.1

4. Copper (Cu+2) ABC transporter (periplasm), EC 3.6.3.4
   ATP [cytosol] + Cu2+ [cytosol] + H2O [cytosol] → ADP [cytosol] + H+ [cytosol] + Phosphate [cytosol] + Cu2+ [periplasm]
   Genes: WP_093148214.1

5. FMNH2-dependent monooxygenase (butanesulfonate), EC 1.14.14.5
   Butanesulfonate + Reduced FMN + O2 → Butanal + FMN + H+ + H2O + Sulfite  (cytosol)

6. Fe-enterobactin transport via ABC system (periplasm), EC 3.6.3.34
   ATP [cytosol] + H2O [cytosol] + Fe-enterobactin [periplasm] → ADP [cytosol] + Fe-enterobactin [cytosol] + H+ [cytosol] + Phosphate [cytosol]

7. Enterochelin Esterase (Fe containing)
   Fe-enterobactin + 3 H2O → 3 2,3-dihydroxybenzoylserine + Fe3+ + 3 H+  (cytosol)
   Genes: WP_093164584.1

8. Fe-enterobactin reduction (Fe(III)-unloading)
   FADH2 + 2 Fe-enterobactin → 2 Enterochelin + FAD + 2 Fe2+ + 2 H+  (cytosol)

9. Enterochelin Esterase, EC 3.1.1
   Enterochelin + 3 H2O → 3 2,3-dihydroxybenzoylserine + 3 H+  (cytosol)
   Genes: WP_093164584.1

10. Glycosyl transferase
   Enterochelin + UDPglucose → H+ + UDP + Enterobactin monoglycosylated  (cytosol)
   Genes: WP_093164729.1

11. Glycosyl transferase
   UDPglucose + Enterobactin monoglycosylated → H+ + UDP + Salmochelin-S4  (cytosol)
   Genes: WP_093164729.1

12. Iron (Fe+2) transport out via proton antiport (periplasm)
   Fe2+ [cytosol] + H+ [periplasm] → H+ [cytosol] + Fe2+ [periplasm]
   Genes: WP_093147045.1

13. Iron (II) transport via ABC system (periplasm)
   ATP [cytosol] + H2O [cytosol] + Fe2+ [periplasm] → ADP [cytosol] + Fe2+ [cytosol] + H+ [cytosol] + Phosphate [cytosol]
   Genes: WP_093156433.1

14. Ferroxidase, EC 1.16.3.1
   4 Fe2+ + 4 H+ + O2 → 4 Fe3+ + 2 H2O  (periplasm)
   Genes: WP_093164196.1

15. Iron (III) transport via ABC system (periplasm to cytoplasm), EC 3.6.3.30
   ATP [cytosol] + H2O [cytosol] + Fe3+ [periplasm] → ADP [cytosol] + Fe3+ [cytosol] + H+ [cytosol] + Phosphate [cytosol]
   Genes: WP_093155039.1 and WP_093155098.1 and WP_093155848.1

16. Enterochelin transport (secretion periplasm)
   Enterochelin [periplasm] + H+ [periplasm] → H+ [cytosol] + Enterochelin [extracellular space]
   Genes: WP_093148521.1

17. Magnesium (+2) transport in via diffusion
   Magnesium [periplasm] → Magnesium [cytosol]
   Genes: WP_093159455.1

18. Magnesium (Mg+2) ABC transporter (ubtake, periplasm), EC 3.6.3.2
   ATP [cytosol] + H2O [cytosol] + Magnesium [periplasm] → ADP [cytosol] + H+ [cytosol] + Magnesium [cytosol] + Phosphate [cytosol]
   Genes: WP_093147959.1

19. Manganese (Mn+2) transport out via proton antiport (periplasm)
   Mn2+ [cytosol] + H+ [periplasm] → H+ [cytosol] + Mn2+ [periplasm]
   Genes: WP_093147045.1 or WP_093153782.1 or WP_093154078.1

20. Molybdate transport via ABC system (periplasm), EC 3.6.3.29
   ATP [cytosol] + H2O [cytosol] + Molybdate [periplasm] → ADP [cytosol] + H+ [cytosol] + Molybdate [cytosol] + Phosphate [cytosol]
   Genes: WP_068310683.1 and WP_093151920.1 and WP_093151924.1

21. Sodium transport out via proton antiport (cytoplasm to periplasm)
   Sodium [cytosol] + H+ [periplasm] → H+ [cytosol] + Sodium [periplasm]
   Genes: WP_093148756.1 or WP_093153242.1 or WP_093157770.1

22. Ammonia reversible transport (periplasm)
   Ammonium [periplasm] ⇌ Ammonium [cytosol]
   Genes: WP_093158984.1 (can also be spontaneous)

23. NO transport (diffusion)
   Nitric oxide [periplasm] ⇌ Nitric oxide [cytosol]
   Genes: none (spontaneous)

24. O2 transport via diffusion (periplasm)
   O2 [periplasm] ⇌ O2 [cytosol]
   Genes: none (spontaneous)

25. Salmochelin S4 transport secretion periplasm
   H+ [periplasm] + Salmochelin-S4 [periplasm] → H+ [cytosol] + Salmochelin-S4 [extracellular space]

26. Sulfate transport via ABC system (periplasm), EC 3.6.3.25
   ATP [cytosol] + H2O [cytosol] + Sulfate [periplasm] → ADP [cytosol] + H+ [cytosol] + Phosphate [cytosol] + Sulfate [cytosol]
   Genes: WP_068310683.1 and WP_093151920.1 and WP_093151924.1

27. Cadmium (Cd+2) transport out via proton antiport (periplasm)
   Cadmium [cytosol] + H+ [periplasm] → H+ [cytosol] + Cadmium [periplasm]
   Genes: WP_093147045.1 or WP_093153782.1 or WP_093154078.1

28. Cadmium (+2) transport in via permease (no H+)
   Cadmium [periplasm] → Cadmium [cytosol]

29. Cobalt (Co+2) ABC transporter (periplasm)
   ATP [cytosol] + Co2+ [cytosol] + H2O [cytosol] → ADP [cytosol] + H+ [cytosol] + Phosphate [cytosol] + Co2+ [periplasm]
   Genes: WP_093154901.1

30. Cobalt transport in via permease (no H+)
   Co2+ [periplasm] → Co2+ [cytosol]
   Genes: WP_093159455.1

31. Cobalt (Co+2) transport out via proton antiport (periplasm)
   Co2+ [cytosol] + H+ [periplasm] → H+ [cytosol] + Co2+ [periplasm]
   Genes: WP_093147045.1 or WP_093153782.1 or WP_093154078.1

32. Potassium transport in via proton symport (periplasm)
   H+ [periplasm] + Potassium [periplasm] → H+ [cytosol] + Potassium [cytosol]
   Genes: WP_093158936.1 or WP_093163251.1 or (WP_093149844.1 and WP_093158936.1)

33. Potassium transport out via proton antiport (periplasm)
   Potassium [cytosol] + H+ [periplasm] → H+ [cytosol] + Potassium [periplasm]
   Genes: WP_093148756.1 or WP_093157770.1 or WP_093159116.1

34. Nickle (Ni+2) transport out via proton antiport (periplasm)
   Nickel [cytosol] + H+ [periplasm] → H+ [cytosol] + Nickel [periplasm]
   Genes: WP_093147045.1 or WP_093153782.1 or WP_093154078.1

35. Nickel (+2) transport in via permease (no H+)
   Nickel [periplasm] → Nickel [cytosol]
   Genes: WP_093159455.1

36. Zinc (Zn+2) transport out via proton antiport (periplasm)
   Zinc [cytosol] + H+ [periplasm] → H+ [cytosol] + Zinc [periplasm]
   Genes: WP_093147045.1 or WP_093153782.1 or WP_093154078.1

37. Zinc (Zn+2) transport via ABC system (periplasm), EC 3.6.3.5
   ATP [cytosol] + H2O [cytosol] + Zinc [periplasm] → ADP [cytosol] + H+ [cytosol] + Phosphate [cytosol] + Zinc [cytosol]
   Genes: WP_093163882.1 and WP_093163888.1 and WP_093163891.1

Genes: WP_093148990.1, WP_093147045.1, WP_093153782.1, WP_093154078.1, WP_093154901.1, WP_093159455.1, WP_093164196.1, WP_093148214.1, WP_093164584.1, WP_093164729.1, WP_093156433.1, WP_093155039.1, WP_093155098.1, WP_093155848.1, WP_093148521.1, WP_093158936.1, WP_093163251.1, WP_093149844.1, WP_093148756.1, WP_093157770.1, WP_093159116.1, WP_093147959.1, WP_068310683.1, WP_093151920.1, WP_093151924.1, WP_093153242.1, WP_093158984.1, WP_093163882.1, WP_093163888.1, WP_093163891.1

Subsystem: Inorganic Ion Transport and Metabolism